Organism: Cytobacillus gottheilii 1839, genome GCF_018582665.1 (Bacilli); 10 of 11 orthologous groups of one pathway present.

- Cdd, Cytidine deaminase (COG0295; EC 3.5.4.5): J1899_RS15355 (WP_066443508.1, 132 aa)
- SsnA, Cytosine deaminase (COG0402; EC 3.5.4.1): J1899_RS21810 (WP_214476714.1, 454 aa)
- Upp, Uracil phosphoribosyltransferase (COG0035; EC 2.4.2.9): J1899_RS20925 (WP_066442348.1, 209 aa)
- PyrR, Uracil phosphoribosyltransferase (COG2065; EC 2.4.2.9): J1899_RS09280 (WP_066446802.1, 182 aa)
- Udk, Uridine kinase (COG0572; EC 2.7.1.48): J1899_RS10580 (WP_214478604.1, 199 aa), J1899_RS15760 (WP_066443235.1, 211 aa)
- DeoA, Thymidine phosphorylase (COG0213; EC 2.4.2.4): J1899_RS14500 (WP_214474828.1, 434 aa)
- NrdB, Ribonucleotide reductase beta subunit (COG0208; EC 1.17.4.1): J1899_RS07945 (WP_214478327.1, 345 aa), J1899_RS13170 (WP_214474325.1, 346 aa)
- NrdA, Ribonucleotide reductase alpha subunit (COG0209; EC 1.17.4.1): J1899_RS07940 (WP_214478326.1, 763 aa), J1899_RS13175 (WP_246586479.1, 739 aa)
- Tdk, Thymidine kinase (COG1435; EC 2.7.1.21): J1899_RS21010 (WP_066442313.1, 206 aa)
- URH1, Pyrimidine-specific ribonucleoside hydrolase (COG1957; EC 3.2.2.8): J1899_RS13555 (WP_214474499.1, 326 aa)
Not found in this genome: Udp (COG2820)

Pathway or system: Pyrimidine salvage.
